Organism: Gemmatimonas aurantiaca T-27, genome GCF_000010305.1 (Other_Bacteria); 7 of 13 orthologous groups of one pathway present.

- PanE, Ketopantoate reductase (COG1893; EC 1.1.1.169): GAU_RS00590 (WP_083765358.1, 322 aa), GAU_RS01285 (WP_070104996.1, 317 aa)
  (R)-pantoate + NADP(+) = 2-dehydropantoate + NADPH + H(+)
- GadA, Aspartate 1-decarboxylase (COG0076; EC 4.1.1.11): GAU_RS10045 (WP_012683446.1, 501 aa), GAU_RS15780 (WP_015894898.1, 494 aa), GAU_RS18295 (WP_052574538.1, 500 aa)
  L-aspartate + H(+) = beta-alanine + CO2
- CoaA, Pantothenate kinase (COG1072; EC 2.7.1.33): GAU_RS08955 (WP_012683236.1, 325 aa)
  (R)-pantothenate + ATP = (R)-4'-phosphopantothenate + ADP + H(+)
- PanK, Pantothenate kinase (COG5146; EC 2.7.1.33): GAU_RS16080 (WP_041265613.1, 271 aa)
  (R)-pantothenate + ATP = (R)-4'-phosphopantothenate + ADP + H(+)
- CoaBC, Phosphopantothenoylcysteine synthetase (COG0452; EC 4.1.1.36;EC 6.3.2.5): GAU_RS11305 (WP_052574393.1, 408 aa)
  N-[(R)-4-phosphopantothenoyl]-L-cysteine + H(+) = (R)-4'-phosphopantetheine + CO2; (R)-4'-phosphopantothenate + L-cysteine + CTP = N-[(R)-4-phosphopantothenoyl]-L-cysteine + CMP + diphosphate + H(+)
- CoaD, Phosphopantetheine adenylyltransferase (COG0669; EC 2.7.7.3): GAU_RS09685 (WP_041265426.1, 175 aa)
  (R)-4'-phosphopantetheine + ATP + H(+) = 3'-dephospho-CoA + diphosphate
- CoaE, Dephospho-CoA kinase (COG0237; EC 2.7.1.24): GAU_RS03915 (WP_012682254.1, 215 aa)
  3'-dephospho-CoA + ATP = ADP + CoA + H(+)
Not found in this genome: PanB (COG0413), PanD (COG0853), PanC (COG0414), aPPS (COG1701), PoK (COG1829), CAB4 (COG1019)

Pathway or system: Pantothenate/CoA biosynthesis.
